Pathway: Nitrogen metabolism - Muscardinus avellanarius (hazel dormouse)
KEGG pathway mave00910
Organism: Muscardinus avellanarius (hazel dormouse)
Derived from the reference map by orthology, which does not show that the pathway is active here.
Only part of this genome's gene assignments is listed here.
Class: Metabolism > Energy metabolism

Reactions
L-Glutamate <=> Ammonia. L-Glutamate + NAD+ + H2O <=> 2-Oxoglutarate + Ammonia + NADH + H+ (R00243, EC 1.4.1.3). Catalysed by glutamate dehydrogenase (NAD(P)+): GLUD1 (308262619).
L-Glutamate <=> Ammonia. L-Glutamate + NADP+ + H2O <=> 2-Oxoglutarate + Ammonia + NADPH + H+ (R00248, EC 1.4.1.3). Catalysed by glutamate dehydrogenase (NAD(P)+): GLUD1.
